2-deoxy-D-ribose 1-phosphate degradation in Treponema maltophilum ATCC 51939

Class: Carbohydrate degradation. Proteins placed by automatic annotation (unreviewed entries).

Sub-pathway: D-glyceraldehyde 3-phosphate and acetaldehyde from 2-deoxy-alpha-D-ribose 1-phosphate
Step 2 of 2: deoxyribose-phosphate aldolase (EC 4.1.2.4). Genes: deoC (HMPREF9194_02250, S3K307)
  2-deoxy-D-ribose 5-phosphate = D-glyceraldehyde 3-phosphate + acetaldehyde [RHEA:12821]
